Protein homeostasis > proteolysis > metallopeptidase activities > M8-class metalloprotease (Leishmanolysin)
Schrenkiella parvula, MapMan bin assignment (PLAZA 5.0)

Identifier: 19.4.5.2
Parent bin: Protein homeostasis > proteolysis > metallopeptidase activities

Genes assigned to this bin (4):
SpUn0026_0070 SpUn0022_0010 Sp2g07000 SpUn0029_0030
